Pathway: Porphyrin metabolism - Quercus suber (cork oak)
KEGG pathway qsu00860
Organism: Quercus suber (cork oak) (Eukaryotes > Plants > Eudicots > Beech family)
Derived from the reference map by orthology, which does not show that the pathway is active here.
Class: Metabolism > Metabolism of cofactors and vitamins

Heme biosynthesis, plants and bacteria, glutamate => heme (module M00121, complete in this genome)
1) L-Glutamate => L-Glutamyl-tRNA(Glu). tRNA(Glu) + L-Glutamate + ATP <=> L-Glutamyl-tRNA(Glu) + Diphosphate + AMP (R05578, EC 6.1.1.17). Catalysed by glutamyl-tRNA synthetase: 111997676, 112002967.
2) L-Glutamyl-tRNA(Glu) => (S)-4-Amino-5-oxopentanoate. L-Glutamyl-tRNA(Glu) + NADPH + H+ <=> (S)-4-Amino-5-oxopentanoate + tRNA(Glu) + NADP+ (R04109, EC 1.2.1.70). Catalysed by glutamyl-tRNA reductase: 112025070, 111997598.
3) (S)-4-Amino-5-oxopentanoate => 5-Aminolevulinate. 5-Aminolevulinate <=> (S)-4-Amino-5-oxopentanoate (R02272, EC 5.4.3.8). Catalysed by glutamate-1-semialdehyde 2,1-aminomutase: 112038911, 112032596.
4) 5-Aminolevulinate => Porphobilinogen. 2 5-Aminolevulinate <=> Porphobilinogen + 2 H2O (R00036, EC 4.2.1.24). Catalysed by porphobilinogen synthase: 111986886, 112019567.
5) Porphobilinogen => Hydroxymethylbilane. 4 Porphobilinogen + H2O <=> Hydroxymethylbilane + 4 Ammonia (R00084, EC 2.5.1.61). Catalysed by hydroxymethylbilane synthase: 112029019.
6) Hydroxymethylbilane => Uroporphyrinogen III. Hydroxymethylbilane <=> Uroporphyrinogen III + H2O (R03165, EC 4.2.1.75). Catalysed by uroporphyrinogen-III synthase: 112031858, 112033135.
7) Uroporphyrinogen III => Coproporphyrinogen III. Uroporphyrinogen III <=> Coproporphyrinogen III + 4 CO2 (R03197, EC 4.1.1.37). Catalysed by uroporphyrinogen decarboxylase: 112023996, 112024152, 111999934, 112009296.
8) Coproporphyrinogen III => Protoporphyrinogen IX. Coproporphyrinogen III + Oxygen <=> Protoporphyrinogen IX + 2 CO2 + 2 H2O (R03220, EC 1.3.3.3). Catalysed by coproporphyrinogen III oxidase: 112015646.
9) Protoporphyrinogen IX => Protoporphyrin. Protoporphyrinogen IX + 3 Oxygen <=> Protoporphyrin + 3 Hydrogen peroxide (R03222, EC 1.3.3.4). Catalysed by protoporphyrinogen/coproporphyrinogen III oxidase: 111988470, 111992519.
10) Protoporphyrin => Heme. Protoporphyrin + Fe2+ <=> Heme + 2 H+ (R00310, EC 4.98.1.1). Catalysed by protoporphyrin/coproporphyrin ferrochelatase: 111987013, 112000854.

Heme biosynthesis, bacteria, glutamyl-tRNA => coproporphyrin III => heme (module M00926, partly present)
1) L-Glutamyl-tRNA(Glu) => (S)-4-Amino-5-oxopentanoate. Reaction R04109 (112025070, 111997598), as in step 2 of module M00121.
2) (S)-4-Amino-5-oxopentanoate => 5-Aminolevulinate. Reaction R02272 (112038911, 112032596), as in step 3 of module M00121.
3) 5-Aminolevulinate => Porphobilinogen. Reaction R00036 (111986886, 112019567), as in step 4 of module M00121.
4) Porphobilinogen => Hydroxymethylbilane. Reaction R00084 (112029019), as in step 5 of module M00121.
5) Hydroxymethylbilane => Uroporphyrinogen III. Reaction R03165 (112031858, 112033135), as in step 6 of module M00121.
6) Uroporphyrinogen III => Coproporphyrinogen III. Reaction R03197 (112023996, 112024152, 111999934, 112009296), as in step 7 of module M00121.
7) Coproporphyrinogen III => Coproporphyrin III. Coproporphyrinogen III + 3 Oxygen <=> Coproporphyrin III + 3 Hydrogen peroxide (R04178, EC 1.3.3.15). Catalysed by protoporphyrinogen/coproporphyrinogen III oxidase: 111988470, 111992519.
8) Coproporphyrin III => Fe-coproporphyrin III. Fe-coproporphyrin III + 2 H+ <=> Coproporphyrin III + Fe2+ (R11329, EC 4.99.1.9). Catalysed by protoporphyrin/coproporphyrin ferrochelatase: 111987013, 112000854.
9) Fe-coproporphyrin III => Heme. Reaction R11522. No gene is listed for this step.

Siroheme biosynthesis, glutamyl-tRNA => siroheme (module M00846, partly present)
1) L-Glutamyl-tRNA(Glu) => (S)-4-Amino-5-oxopentanoate. Reaction R04109 (112025070, 111997598), as in step 2 of module M00121.
2) (S)-4-Amino-5-oxopentanoate => 5-Aminolevulinate. Reaction R02272 (112038911, 112032596), as in step 3 of module M00121.
3) 5-Aminolevulinate => Porphobilinogen. Reaction R00036 (111986886, 112019567), as in step 4 of module M00121.
4) Porphobilinogen => Hydroxymethylbilane. Reaction R00084 (112029019), as in step 5 of module M00121.
5) Hydroxymethylbilane => Uroporphyrinogen III. Reaction R03165 (112031858, 112033135), as in step 6 of module M00121.
6) Uroporphyrinogen III => Precorrin 2. 2 S-Adenosyl-L-methionine + Uroporphyrinogen III <=> 2 S-Adenosyl-L-homocysteine + Precorrin 2 (R03194, EC 2.1.1.107). Catalysed by uroporphyrin-III C-methyltransferase: 111988572.
7) Precorrin 2 => Sirohydrochlorin. Reaction R03947. No gene is listed for this step.
8) Sirohydrochlorin => Siroheme. Siroheme + 2 H+ <=> Fe2+ + Sirohydrochlorin (R02864, EC 4.99.1.4). Catalysed by sirohydrochlorin ferrochelatase: 112014635.

Further reactions
* Uroporphyrinogen I => Coproporphyrinogen I. Uroporphyrinogen I <=> Coproporphyrinogen I + 4 CO2 (R04972, EC 4.1.1.37). Catalysed by uroporphyrinogen decarboxylase: 112023996, 112024152, 111999934, 112009296.
* Protoporphyrin => Magnesium protoporphyrin. ATP + Protoporphyrin + Magnesium cation + H2O <=> ADP + Orthophosphate + Magnesium protoporphyrin + 2 H+ (R03877, EC 6.6.1.1). Catalysed by magnesium chelatase subunit H: 112034327, 112034328; magnesium chelatase subunit D: 112035631; magnesium chelatase subunit I: 112019133.
* Magnesium protoporphyrin => Magnesium protoporphyrin monomethyl ester. S-Adenosyl-L-methionine + Magnesium protoporphyrin <=> S-Adenosyl-L-homocysteine + Magnesium protoporphyrin monomethyl ester (R04237, EC 2.1.1.11). Catalysed by magnesium-protoporphyrin O-methyltransferase: 112000068.
* Magnesium protoporphyrin monomethyl ester => 13(1)-Hydroxy-magnesium-protoporphyrin IX 13-monomethyl ester. Magnesium protoporphyrin monomethyl ester + NADPH + H+ + Oxygen <=> 13(1)-Hydroxy-magnesium-protoporphyrin IX 13-monomethyl ester + NADP+ + H2O (R06265, EC 1.14.13.81). Catalysed by magnesium-protoporphyrin IX monomethyl ester (oxidative) cyclase: 112034337.
* 13(1)-Hydroxy-magnesium-protoporphyrin IX 13-monomethyl ester => 13(1)-Oxo-magnesium-protoporphyrin IX 13-monomethyl ester. 13(1)-Hydroxy-magnesium-protoporphyrin IX 13-monomethyl ester + NADPH + H+ + Oxygen <=> 13(1)-Oxo-magnesium-protoporphyrin IX 13-monomethyl ester + NADP+ + 2 H2O (R06266, EC 1.14.13.81). Catalysed by magnesium-protoporphyrin IX monomethyl ester (oxidative) cyclase: 112034337.
* 13(1)-Oxo-magnesium-protoporphyrin IX 13-monomethyl ester => Divinylprotochlorophyllide. 13(1)-Oxo-magnesium-protoporphyrin IX 13-monomethyl ester + NADPH + H+ + Oxygen <=> Divinylprotochlorophyllide + NADP+ + 2 H2O (R06267, EC 1.14.13.81). Catalysed by magnesium-protoporphyrin IX monomethyl ester (oxidative) cyclase: 112034337.
* Protochlorophyllide => Chlorophyllide. Chlorophyllide + NADP+ <=> Protochlorophyllide + NADPH + H+ (R03845, EC 1.3.1.33). Catalysed by protochlorophyllide reductase: 112004337, 111998577.
* Chlorophyllide => Chlorophyll a. Chlorophyllide + Phytyl diphosphate <=> Chlorophyll a + Diphosphate (R06284, EC 2.5.1.62). Catalysed by chlorophyll/bacteriochlorophyll a synthase: 112005559.
* Chlorophyll a => Chlorophyllide. Chlorophyll a + H2O <=> Chlorophyllide + Phytol (R05618, EC 3.1.1.14). Catalysed by chlorophyllase: 111985871, 112012335, 112028542.
* Chlorophyllide => 7(1)-Hydroxychlorophyllide a. Chlorophyllide + Oxygen + NADPH + H+ <=> 7(1)-Hydroxychlorophyllide a + H2O + NADP+ (R08203, EC 1.14.13.122). Catalysed by chlorophyllide a oxygenase: 111993681.
* 7(1)-Hydroxychlorophyllide a => Chlorophyllide b. 7(1)-Hydroxychlorophyllide a + Oxygen + NADPH + H+ <=> Chlorophyllide b + 2 H2O + NADP+ (R08204, EC 1.14.13.122). Catalysed by chlorophyllide a oxygenase: 111993681.
* Chlorophyllide b => 7(1)-Hydroxychlorophyllide a. 7(1)-Hydroxychlorophyllide a + NAD+ <=> Chlorophyllide b + NADH + H+ (R08914, EC 1.1.1.294). Catalysed by chlorophyll(ide) b reductase: 112012502, 112010367, 112029086.
* Chlorophyllide => Pheophorbide a. Chlorophyllide + 2 H+ <=> Pheophorbide a + Magnesium cation (R09033, EC 4.99.1.10). Catalysed by magnesium dechelatase: 111989332, 112030813.
* Pheophorbide a => Red chlorophyll catabolite. Pheophorbide a + 2 Reduced ferredoxin + 2 H+ + Oxygen <=> Red chlorophyll catabolite + 2 Oxidized ferredoxin (R08921, EC 1.14.15.17). Catalysed by pheophorbide a oxygenase: 112031559, 111988433.
* Red chlorophyll catabolite => Primary fluorescent chlorophyll catabolite. Primary fluorescent chlorophyll catabolite + 2 Oxidized ferredoxin <=> Red chlorophyll catabolite + 2 Reduced ferredoxin + 2 H+ (R09032, EC 1.3.7.12). Catalysed by red chlorophyll catabolite reductase: 111998865, 111998868.
* Bacteriochlorophyllide b => Geranylgeranyl bacteriochlorophyllide b. Bacteriochlorophyllide b + Geranylgeranyl diphosphate <=> Geranylgeranyl bacteriochlorophyllide b + Diphosphate (R11517, EC 2.5.1.133). Catalysed by chlorophyll/bacteriochlorophyll a synthase: 112005559.
* Geranylgeranyl bacteriochlorophyllide b => Bacteriochlorophyll b. Geranylgeranyl bacteriochlorophyllide b + 3 NADPH + 3 H+ <=> Bacteriochlorophyll b + 3 NADP+ (R11518, EC 1.3.1.111). Catalysed by geranylgeranyl diphosphate/geranylgeranyl-bacteriochlorophyllide a reductase: 111998707.
* Bacteriochlorophyllide a => Geranylgeranyl bacteriochlorophyllide a. Geranylgeranyl diphosphate + Bacteriochlorophyllide a <=> Geranylgeranyl bacteriochlorophyllide a + Diphosphate (R11514, EC 2.5.1.133). Catalysed by chlorophyll/bacteriochlorophyll a synthase: 112005559.
* Geranylgeranyl bacteriochlorophyllide a => Bacteriochlorophyll a. Bacteriochlorophyll a + 3 NADP+ <=> Geranylgeranyl bacteriochlorophyllide a + 3 NADPH + 3 H+ (R11226, EC 1.3.1.111). Catalysed by geranylgeranyl diphosphate/geranylgeranyl-bacteriochlorophyllide a reductase: 111998707.
* Chlorophyllide b => 7(1)-Hydroxychlorophyllide a. 7(1)-Hydroxychlorophyllide a + NADP+ <=> Chlorophyllide b + NADPH + H+ (R08915, EC 1.1.1.294). Catalysed by chlorophyll(ide) b reductase: 112012502, 112010367, 112029086.
* Chlorophyllide b => Chlorophyll b. Chlorophyllide b + Phytyl diphosphate <=> Chlorophyll b + Diphosphate (R09067, EC 2.5.1.62). Catalysed by chlorophyll/bacteriochlorophyll a synthase: 112005559.
* Chlorophyll b => Chlorophyllide b. Chlorophyll b + H2O <=> Chlorophyllide b + Phytol (R09068, EC 3.1.1.14). Catalysed by chlorophyllase: 111985871, 112012335, 112028542.
* Chlorophyll b => 7(1)-Hydroxychlorophyll a. 7(1)-Hydroxychlorophyll a + NAD+ <=> Chlorophyll b + NADH + H+ (R09069, EC 1.1.1.294). Catalysed by chlorophyll(ide) b reductase: 112012502, 112010367, 112029086.
* 7(1)-Hydroxychlorophyll a => Chlorophyll a. 7(1)-Hydroxychlorophyll a + 2 Reduced ferredoxin + 2 H+ <=> Chlorophyll a + 2 Oxidized ferredoxin + H2O (R09071, EC 1.17.7.2). Catalysed by 7-hydroxymethyl chlorophyll a reductase: 112021128.
* Chlorophyll a => Pheophytin a. Chlorophyll a + 2 H+ <=> Pheophytin a + Magnesium cation (R08584, EC 4.99.1.10). Catalysed by magnesium dechelatase: 111989332, 112030813.
* Chlorophyll b => 7(1)-Hydroxychlorophyll a. 7(1)-Hydroxychlorophyll a + NADP+ <=> Chlorophyll b + NADPH + H+ (R09070, EC 1.1.1.294). Catalysed by chlorophyll(ide) b reductase: 112012502, 112010367, 112029086.
* Divinylprotochlorophyllide => Divinyl chlorophyllide a. Divinyl chlorophyllide a + NADP+ <=> Divinylprotochlorophyllide + NADPH + H+ (R06286, EC 1.3.1.33). Catalysed by protochlorophyllide reductase: 112004337, 111998577.
* Divinyl chlorophyllide a => Chlorophyllide. Divinyl chlorophyllide a + NADPH + H+ <=> Chlorophyllide + NADP+ (R06272, EC 1.3.1.75). Catalysed by divinyl chlorophyllide a 8-vinyl-reductase: 112031944.
* Divinylprotochlorophyllide => Protochlorophyllide. Divinylprotochlorophyllide + NADPH + H+ <=> Protochlorophyllide + NADP+ (R06896, EC 1.3.1.75). Catalysed by divinyl chlorophyllide a 8-vinyl-reductase: 112031944.
* Fe2+ => Fe3+. Oxygen + 4 Fe2+ + 4 H+ <=> 4 Fe3+ + 2 H2O (R00078, EC 1.16.3.1). Catalysed by ferritin heavy chain: 111988229, 112026682, 112008621; frataxin: 112012391.
* Biliverdin => (3Z)-Phytochromobilin. (3Z)-Phytochromobilin + 2 Oxidized ferredoxin <=> Biliverdin + 2 Reduced ferredoxin (R03678, EC 1.3.7.4). Catalysed by phytochromobilin:ferredoxin oxidoreductase: 111997816.
* Heme => Cytochrome c. Cytochrome c <=> Apocytochrome c + Heme (R02480, EC 4.4.1.17). Catalysed by cytochrome c heme-lyase: 112019657.
* Heme => Heme O. Heme + H2O + trans,trans-Farnesyl diphosphate <=> Heme O + Diphosphate (R07411, EC 2.5.1.141). Catalysed by heme o synthase: 111989267.
* Heme O => Heme A. Heme O + H2O + 2 Acceptor <=> Heme A + 2 Reduced acceptor (R07412, EC 1.17.99.9). Catalysed by heme a synthase: 112006357, 112015394, 112005981.
* Heme => Biliverdin + Fe2+. Heme + 6 Reduced ferredoxin + 3 Oxygen + 6 H+ <=> Biliverdin + Fe2+ + CO + 6 Oxidized ferredoxin + 3 H2O (R11579, EC 1.14.15.20). Catalysed by heme oxygenase (biliverdin-producing, ferredoxin): 112035653.

Modules complete in this genome
* Heme biosynthesis, plants and bacteria, glutamate => heme (M00121)
